Fc epsilon RI signaling pathway - Theropithecus gelada (gelada)
KEGG pathway tge04664
Organism: Theropithecus gelada (gelada) (Eukaryotes > Animals > Mammals > Primates)
Projected from a reference pathway through KEGG orthologs, so not all of it need apply to this organism.
Class: Organismal Systems > Immune system

Interactions and regulation (reference wiring, genes placed by orthology):
  INPP5D inhibits Phosphatidylinositol-3,4,5-trisphosphate.
  Phosphatidylinositol-3,4,5-trisphosphate binds PLCG1/PLCG2.
  PLCG1/PLCG2 activates D-myo-Inositol 1,4,5-trisphosphate.
  LYN activates MS4A2, FCER1G, BTK and SYK by phosphorylation.
  LYN inhibits FYN.
  BTK activates PLCG1/PLCG2 by phosphorylation.
  FYN activates GAB2 by phosphorylation.
  GAB2 activates PIK3CA group (PIK3CA, PIK3CB, PIK3CD, PIK3R2, PIK3R3, PIK3R1).
  PIK3CA group activates RAC1/RAC2/RAC3.
  RAC1/RAC2/RAC3 activates MAP2K4/MAP2K7 and MAP2K3/MAP2K6.
  MAP2K3/MAP2K6 activates MAPK14 group (MAPK14, MAPK13, MAPK11, MAPK12).
  MAP2K4/MAP2K7 activates MAPK10/MAPK9/MAPK8.
  SYK activates PLCG1/PLCG2, PIK3CA group, LCP2, VAV2/VAV1/VAV3 and LAT by phosphorylation.
  SYK activates GAB2.
  SYK binds FCER1G.
  LCP2 activates PLCG1/PLCG2 and VAV2/VAV1/VAV3.
  VAV2/VAV1/VAV3 activates RAC1/RAC2/RAC3.
  LAT activates GRB2.
  GRB2 activates SOS1/SOS2.
  SOS1/SOS2 activates HRAS/KRAS/NRAS.
  HRAS/KRAS/NRAS activates RAF1.
  RAF1 activates MAP2K1/MAP2K2.
  MAP2K1/MAP2K2 activates MAPK3/MAPK1 by phosphorylation.
  MAPK3/MAPK1 activates PLA2G4C group (PLA2G4C, PLA2G4A, PLA2G4F, PLA2G4E, PLA2G4D, PLA2G4B).
  PLA2G4C group activates Arachidonate.

Genes:
  ALOX5 (112632137): arachidonate 5-lipoxygenase isoform X1 [K00461; EC 1.13.11.34]
  PIK3CA (112618874): phosphatidylinositol 4,5-bisphosphate 3-kinase catalytic subunit alpha isoform [K00922; EC 2.7.1.153]
  PIK3CB (112619294): phosphatidylinositol 4,5-bisphosphate 3-kinase catalytic subunit beta isoform [K00922; EC 2.7.1.153]
  PIK3CD (112634042): phosphatidylinositol 4,5-bisphosphate 3-kinase catalytic subunit delta isoform [K00922; EC 2.7.1.153]
  PLCG1 (112632711): 1-phosphatidylinositol 4,5-bisphosphate phosphodiesterase gamma-1 [K01116; EC 3.1.4.11]
  PIK3R2 (112612001): phosphatidylinositol 3-kinase regulatory subunit beta isoform X1 [K02649]
  PIK3R3 (112614522): phosphatidylinositol 3-kinase regulatory subunit gamma isoform X1 [K02649]
  PIK3R1 (112625914): phosphatidylinositol 3-kinase regulatory subunit alpha isoform X1 [K02649]
  PRKCA (112609643): protein kinase C alpha type [K02677; EC 2.7.11.13]
  HRAS (112607359): GTPase HRas isoform X1 [K02833]
  INPP5D (112636141): phosphatidylinositol 3,4,5-trisphosphate 5-phosphatase 1 isoform X1 [K03084; EC 3.1.3.86]
  SOS1 (112604731): son of sevenless homolog 1 isoform X1 [K03099]
  SOS2 (112628758): LOW QUALITY PROTEIN: son of sevenless homolog 2 [K03099]
  TNF (112622917): tumor necrosis factor [K03156]
  GRB2 (112608918): growth factor receptor-bound protein 2 isoform X1 [K04364]
  RAF1 (112619721): RAF proto-oncogene serine/threonine-protein kinase isoform X1 [K04366; EC 2.7.11.1]
  MAP2K1 (112627624): dual specificity mitogen-activated protein kinase kinase 1 isoform X1 [K04368; EC 2.7.12.2]
  MAP2K2 (112612394): LOW QUALITY PROTEIN: dual specificity mitogen-activated protein kinase kinase 2 [K04369; EC 2.7.12.2]
  MAPK3 (112614214): mitogen-activated protein kinase 3 isoform X1 [K04371; EC 2.7.11.24]
  MAPK1 (112632792): mitogen-activated protein kinase 1 isoform X1 [K04371; EC 2.7.11.24]
  RAC1 (112620191): ras-related C3 botulinum toxin substrate 1 isoform X1 [K04392]
  MAP2K4 (112609481): dual specificity mitogen-activated protein kinase kinase 4 isoform X1 [K04430; EC 2.7.12.2]
  MAP2K7 (112613256): dual specificity mitogen-activated protein kinase kinase 7 isoform X1 [K04431; EC 2.7.12.2]
  MAP2K3 (112608997): dual specificity mitogen-activated protein kinase kinase 3 isoform X1 [K04432; EC 2.7.12.2]
  MAP2K6 (112609390): dual specificity mitogen-activated protein kinase kinase 6 [K04433; EC 2.7.12.2]
  MAPK10 (112624632): mitogen-activated protein kinase 10 isoform X1 [K04440; EC 2.7.11.24]
  MAPK9 (112626308): mitogen-activated protein kinase 9 isoform X1 [K04440; EC 2.7.11.24]
  MAPK8 (112631631): mitogen-activated protein kinase 8 isoform X1 [K04440; EC 2.7.11.24]
  MAPK14 (112622701): mitogen-activated protein kinase 14 isoform X1 [K04441; EC 2.7.11.24]
  MAPK13 (112623522): mitogen-activated protein kinase 13 isoform X1 [K04441; EC 2.7.11.24]
  MAPK11 (112633066): mitogen-activated protein kinase 11 [K04441; EC 2.7.11.24]
  MAPK12 (112633654): mitogen-activated protein kinase 12 isoform X1 [K04441; EC 2.7.11.24]
  AKT3 (112609286): RAC-gamma serine/threonine-protein kinase isoform X1 [K04456; EC 2.7.11.1]
  AKT2 (112612288): RAC-beta serine/threonine-protein kinase isoform X1 [K04456; EC 2.7.11.1]
  AKT1 (112629473): RAC-alpha serine/threonine-protein kinase isoform X1 [K04456; EC 2.7.11.1]
  IL3 (112626632): interleukin-3 [K04736]
  CSF2 (112626456): granulocyte-macrophage colony-stimulating factor [K05427]
  IL5 (112625809): interleukin-5 [K05428]
  IL4 (112626412): interleukin-4 isoform X1 [K05430]
  IL13 (112626443): interleukin-13 isoform X1 [K05435]
  FYN (112622714): tyrosine-protein kinase Fyn isoform X1 [K05703; EC 2.7.10.2]
  VAV2 (112608366): guanine nucleotide exchange factor VAV2 isoform X1 [K05730]
  VAV1 (112612520): proto-oncogene vav isoform X1 [K05730]
  VAV3 (112624809): guanine nucleotide exchange factor VAV3 isoform X1 [K05730]
  LYN (112630297): tyrosine-protein kinase Lyn isoform X1 [K05854; EC 2.7.10.2]
  SYK (112608327): tyrosine-protein kinase SYK isoform X1 [K05855; EC 2.7.10.2]
  PLCG2 (112614034): 1-phosphatidylinositol 4,5-bisphosphate phosphodiesterase gamma-2 [K05859; EC 3.1.4.11]
  LCP2 (112626009): lymphocyte cytosolic protein 2 [K07361]
  LAT (112614229): linker for activation of T-cells family member 1 [K07362]
  BTK (112615467): tyrosine-protein kinase BTK isoform X1 [K07370; EC 2.7.10.2]
  KRAS (112634105): GTPase KRas isoform X1 [K07827]
  NRAS (112619416): GTPase NRas isoform X1 [K07828]
  RAC2 (112633210): ras-related C3 botulinum toxin substrate 2 [K07860]
  RAC3 (112609500): ras-related C3 botulinum toxin substrate 3 isoform X1 [K07861]
  FCER1G (112629924): high affinity immunoglobulin epsilon receptor subunit gamma isoform X1 [K07983]
  FCER1A (112606008): high affinity immunoglobulin epsilon receptor subunit alpha [K08089]
  MS4A2 (112606521): high affinity immunoglobulin epsilon receptor subunit beta [K08090]
  GAB2 (112606981): GRB2-associated-binding protein 2 [K08091]
  PLA2G4C (112611901): cytosolic phospholipase A2 gamma [K16342; EC 3.1.1.4]
  PLA2G4A (112614273): cytosolic phospholipase A2 isoform X1 [K16342; EC 3.1.1.4]
  PLA2G4F (112627440): cytosolic phospholipase A2 zeta isoform X1 [K16342; EC 3.1.1.4]
  PLA2G4E (112627837): cytosolic phospholipase A2 epsilon [K16342; EC 3.1.1.4]
  PLA2G4D (112627871): cytosolic phospholipase A2 delta [K16342; EC 3.1.1.4]
  PLA2G4B (112627983): cytosolic phospholipase A2 beta [K16342; EC 3.1.1.4]
  ALOX5AP (112610772): arachidonate 5-lipoxygenase-activating protein [K20735]
